L-cysteine biosynthesis in Pseudomethylobacillus aquaticus

Class: Amino-acid biosynthesis. Proteins placed by automatic annotation (unreviewed entries).

Sub-pathway: L-cysteine from L-serine
Step 2 of 2: cysteine synthase (EC 2.5.1.47). Genes: cysM (ED236_02800, A0A3N0V6G8)
  O-acetyl-L-serine + hydrogen sulfide = L-cysteine + acetate [RHEA:14829]

Not placed at a step:
Other members. Genes: ED236_11210 (A0A3N0UVB8)
